L-arginine biosynthesis in Coprinopsis cinerea okayama7#130

Class: Amino-acid biosynthesis. Proteins placed by automatic annotation (unreviewed entries).

Sub-pathway: N(2)-acetyl-L-ornithine from L-glutamate
Step 2 of 4: acetylglutamate kinase (EC 2.7.2.8). Genes: CC1G_06506 (A8NNC9)
  N-acetyl-L-glutamate + ATP = N-acetyl-L-glutamyl 5-phosphate + ADP [RHEA:14629]

Not placed at a step:
Other members. Genes: CC1G_05760 (A8NA33), CC1G_14581 (D6RMU4)
